N-acetylneuraminate degradation in Pantoea deleyi

Class: Amino-sugar metabolism. Proteins placed by automatic annotation (unreviewed entries).

Sub-pathway: D-fructose 6-phosphate from N-acetylneuraminate
Step 5 of 5: glucosamine-6-phosphate deaminase (EC 3.5.99.6). Genes: nagB (FJW01_12440, A0A506Q3I5)
  alpha-D-glucosamine 6-phosphate + H2O = beta-D-fructose 6-phosphate + NH4(+) [RHEA:12172]
